A KEGG organism pathway
Organism: Janibacter alittae (Prokaryotes > Bacteria > Actinomycetota > Janibacter)
The steps and any description are KEGG's general ones. This genome's genes are matched to them by orthology.
Only part of this genome's gene assignments is listed here.

[Reaction sequence 1 (genes listed for only part of it)]
1) 5-Phospho-alpha-D-ribose 1-diphosphate <=> 1-(5-Phospho-D-ribosyl)-ATP. 1-(5-Phospho-D-ribosyl)-ATP + Diphosphate <=> ATP + 5-Phospho-alpha-D-ribose 1-diphosphate (R01071, EC 2.4.2.17). Catalysed by ATP phosphoribosyltransferase: hisG (V1351_08905).
2) 1-(5-Phospho-D-ribosyl)-ATP => Phosphoribosyl-AMP. Reaction R04035.
3) Phosphoribosyl-AMP => 5-(5-Phospho-D-ribosylaminoformimino)-1-(5-phosphoribosyl)-imidazole-4-carboxamide. Phosphoribosyl-AMP + H2O <=> 5-(5-Phospho-D-ribosylaminoformimino)-1-(5-phosphoribosyl)-imidazole-4-carboxamide (R04037, EC 3.5.4.19). Catalysed by phosphoribosyl-AMP cyclohydrolase: hisI (V1351_08875).
4) 5-(5-Phospho-D-ribosylaminoformimino)-1-(5-phosphoribosyl)-imidazole-4-carboxamide => N-(5'-Phospho-D-1'-ribulosylformimino)-5-amino-1-(5''-phospho-D-ribosyl)-4-imidazolecarboxamide. Reaction R04640.
5) N-(5'-Phospho-D-1'-ribulosylformimino)-5-amino-1-(5''-phospho-D-ribosyl)-4-imidazolecarboxamide => D-erythro-1-(Imidazol-4-yl)glycerol 3-phosphate. N-(5'-Phospho-D-1'-ribulosylformimino)-5-amino-1-(5''-phospho-D-ribosyl)-4-imidazolecarboxamide + L-Glutamine <=> D-erythro-1-(Imidazol-4-yl)glycerol 3-phosphate + 1-(5'-Phosphoribosyl)-5-amino-4-imidazolecarboxamide + L-Glutamate (R04558, EC 4.3.2.10). Catalysed by imidazole glycerol-phosphate synthase subunit HisF: hisF (V1351_08885); imidazole glycerol-phosphate synthase subunit HisH: hisH (V1351_09575).
6) D-erythro-1-(Imidazol-4-yl)glycerol 3-phosphate => 3-(Imidazol-4-yl)-2-oxopropyl phosphate. D-erythro-1-(Imidazol-4-yl)glycerol 3-phosphate <=> 3-(Imidazol-4-yl)-2-oxopropyl phosphate + H2O (R03457, EC 4.2.1.19). Catalysed by imidazoleglycerol-phosphate dehydratase: hisB (V1351_09585).
7) 3-(Imidazol-4-yl)-2-oxopropyl phosphate <=> L-Histidinol phosphate. L-Histidinol phosphate + 2-Oxoglutarate <=> 3-(Imidazol-4-yl)-2-oxopropyl phosphate + L-Glutamate (R03243, EC 2.6.1.9). Catalysed by histidinol-phosphate aminotransferase: V1351_09590.
8) L-Histidinol phosphate => L-Histidinol. L-Histidinol phosphate + H2O <=> L-Histidinol + Orthophosphate (R03013, EC 3.1.3.15). Catalysed by histidinol-phosphatase: hisN (V1351_03920).
9) L-Histidinol => L-Histidinal. L-Histidinol + NAD+ <=> L-Histidinal + NADH + H+ (R03012, EC 1.1.1.23). Catalysed by histidinol dehydrogenase: hisD (V1351_09595).
10) L-Histidinal => L-Histidine. L-Histidinal + H2O + NAD+ <=> L-Histidine + NADH + H+ (R01163, EC 1.1.1.23). Catalysed by histidinol dehydrogenase: hisD.

[Reaction sequence 2 (genes listed for only part of it)]
1) L-Histidine => Urocanate. L-Histidine <=> Urocanate + Ammonia (R01168, EC 4.3.1.3). Catalysed by histidine ammonia-lyase: hutH (V1351_03075).
2) Urocanate => 4-Imidazolone-5-propanoate. 4-Imidazolone-5-propanoate <=> Urocanate + H2O (R02914, EC 4.2.1.49). Catalysed by urocanate hydratase: hutU (V1351_03080).
3) 4-Imidazolone-5-propanoate => N-Formimino-L-glutamate. 4-Imidazolone-5-propanoate + H2O <=> N-Formimino-L-glutamate (R02288, EC 3.5.2.7). Catalysed by imidazolonepropionase: hutI (V1351_03095).
4) N-Formimino-L-glutamate => N-Formyl-L-glutamate. Reaction R02286.
5) N-Formyl-L-glutamate => L-Glutamate. Reaction R00525.

[Further reactions]
* L-Histidine => Hercynine. L-Histidine + 3 S-Adenosyl-L-methionine + H+ <=> Hercynine + 3 S-Adenosyl-L-homocysteine (R01169, EC 2.1.1.44). Catalysed by L-histidine Nalpha-methyltransferase: egtD (V1351_00740).

The pathway described above: Histidine metabolism - Janibacter alittae
KEGG pathway jai00340
Class: Metabolism > Amino acid metabolism

[Modules complete in this genome]
* Histidine biosynthesis, PRPP => histidine (M00026)
